Valine, leucine and isoleucine degradation - Ectopseudomonas mendocina ymp
KEGG pathway pmy00280
Organism: Ectopseudomonas mendocina ymp (Prokaryotes > Bacteria > other Gammaproteobacteria > Ectopseudomonas)
Projected from a reference pathway through KEGG orthologs, so not all of it need apply to this organism.
Class: Metabolism > Amino acid metabolism

Leucine degradation, leucine => acetoacetate + acetyl-CoA (module M00036, complete in this genome)
1) L-Leucine <=> 4-Methyl-2-oxopentanoate. L-Leucine + 2-Oxoglutarate <=> 4-Methyl-2-oxopentanoate + L-Glutamate (R01090, EC 2.6.1.42). Catalysed by branched-chain amino acid aminotransferase: Pmen_0578.
2) 4-Methyl-2-oxopentanoate + Enzyme N6-(lipoyl)lysine => [Dihydrolipoyllysine-residue (2-methylpropanoyl)transferase] S-(3-methylbutanoyl)dihydrolipoyllysine. 4-Methyl-2-oxopentanoate + Thiamin diphosphate <=> 3-Methyl-1-hydroxybutyl-ThPP + CO2 (R07601, EC 1.2.4.4). Catalysed by 2-oxoisovalerate dehydrogenase E1 component subunit alpha: Pmen_3247; 2-oxoisovalerate dehydrogenase E1 component subunit beta: Pmen_3246. Then: 3-Methyl-1-hydroxybutyl-ThPP + Enzyme N6-(lipoyl)lysine <=> [Dihydrolipoyllysine-residue (2-methylpropanoyl)transferase] S-(3-methylbutanoyl)dihydrolipoyllysine + Thiamin diphosphate (R07602, EC 1.2.4.4). Catalysed by 2-oxoisovalerate dehydrogenase E1 component subunit alpha: Pmen_3247; 2-oxoisovalerate dehydrogenase E1 component subunit beta: Pmen_3246.
3) [Dihydrolipoyllysine-residue (2-methylpropanoyl)transferase] S-(3-methylbutanoyl)dihydrolipoyllysine => 3-Methylbutanoyl-CoA + Enzyme N6-(dihydrolipoyl)lysine. 3-Methylbutanoyl-CoA + Enzyme N6-(dihydrolipoyl)lysine <=> CoA + [Dihydrolipoyllysine-residue (2-methylpropanoyl)transferase] S-(3-methylbutanoyl)dihydrolipoyllysine (R04097, EC 2.3.1.168). Catalysed by 2-oxoisovalerate dehydrogenase E2 component (dihydrolipoyl transacylase): Pmen_3245.
4) Enzyme N6-(dihydrolipoyl)lysine => Enzyme N6-(lipoyl)lysine. Enzyme N6-(dihydrolipoyl)lysine + NAD+ <=> Enzyme N6-(lipoyl)lysine + NADH + H+ (R07618, EC 1.8.1.4). Catalysed by dihydrolipoyl dehydrogenase: Pmen_1104, Pmen_2501.
5) From the product of step 3: 3-Methylbutanoyl-CoA => 3-Methylcrotonyl-CoA. 3-Methylbutanoyl-CoA + FAD <=> 3-Methylcrotonyl-CoA + FADH2 (R04095, EC 1.3.8.4, 1.3.8.7). Catalysed by acyl-CoA dehydrogenase: Pmen_2439, Pmen_0599, Pmen_2640; isovaleryl-CoA dehydrogenase: Pmen_2033.
6) 3-Methylcrotonyl-CoA => 3-Methylglutaconyl-CoA. ATP + 3-Methylcrotonyl-CoA + HCO3- <=> ADP + Orthophosphate + 3-Methylglutaconyl-CoA (R04138, EC 6.4.1.4). Catalysed by 3-methylcrotonyl-CoA carboxylase alpha subunit: Pmen_2030; 3-methylcrotonyl-CoA carboxylase beta subunit: Pmen_2032.
7) 3-Methylglutaconyl-CoA <=> (S)-3-Hydroxy-3-methylglutaryl-CoA. (S)-3-Hydroxy-3-methylglutaryl-CoA <=> 3-Methylglutaconyl-CoA + H2O (R02085, EC 4.2.1.18). Catalysed by methylglutaconyl-CoA hydratase: Pmen_2031.
8) (S)-3-Hydroxy-3-methylglutaryl-CoA => Acetoacetate. (S)-3-Hydroxy-3-methylglutaryl-CoA <=> Acetyl-CoA + Acetoacetate (R01360, EC 4.1.3.4). Catalysed by hydroxymethylglutaryl-CoA lyase: Pmen_2029.

Further reactions
* L-Leucine <=> 4-Methyl-2-oxopentanoate. L-Leucine + H2O + NAD+ <=> 4-Methyl-2-oxopentanoate + Ammonia + NADH + H+ (R01088, EC 1.4.1.9). Catalysed by leucine dehydrogenase: Pmen_3248, Pmen_2875.
* 3-Methyl-2-oxobutanoic acid + Thiamin diphosphate => 2-Methyl-1-hydroxypropyl-ThPP. 3-Methyl-2-oxobutanoic acid + Thiamin diphosphate <=> 2-Methyl-1-hydroxypropyl-ThPP + CO2 (R07599, EC 1.2.4.4). Catalysed by 2-oxoisovalerate dehydrogenase E1 component subunit alpha: Pmen_3247; 2-oxoisovalerate dehydrogenase E1 component subunit beta: Pmen_3246.
* 2-Methyl-1-hydroxypropyl-ThPP + Enzyme N6-(lipoyl)lysine <=> [Dihydrolipoyllysine-residue (2-methylpropanoyl)transferase] S-(2-methylpropanoyl)dihydrolipoyllysine + Thiamin diphosphate (R07600, EC 1.2.4.4). Catalysed by 2-oxoisovalerate dehydrogenase E1 component subunit alpha: Pmen_3247; 2-oxoisovalerate dehydrogenase E1 component subunit beta: Pmen_3246.
* (S)-3-Methyl-2-oxopentanoic acid + Thiamin diphosphate => 2-Methyl-1-hydroxybutyl-ThPP. (S)-3-Methyl-2-oxopentanoic acid + Thiamin diphosphate <=> 2-Methyl-1-hydroxybutyl-ThPP + CO2 (R07603, EC 1.2.4.4). Catalysed by 2-oxoisovalerate dehydrogenase E1 component subunit alpha: Pmen_3247; 2-oxoisovalerate dehydrogenase E1 component subunit beta: Pmen_3246.
* Enzyme N6-(lipoyl)lysine + 2-Methyl-1-hydroxybutyl-ThPP => [Dihydrolipoyllysine-residue (2-methylpropanoyl)transferase] S-(2-methylbutanoyl)dihydrolipoyllysine + Thiamin diphosphate. 2-Methyl-1-hydroxybutyl-ThPP + Enzyme N6-(lipoyl)lysine <=> [Dihydrolipoyllysine-residue (2-methylpropanoyl)transferase] S-(2-methylbutanoyl)dihydrolipoyllysine + Thiamin diphosphate (R07604, EC 1.2.4.4). Catalysed by 2-oxoisovalerate dehydrogenase E1 component subunit alpha: Pmen_3247; 2-oxoisovalerate dehydrogenase E1 component subunit beta: Pmen_3246.
* [Dihydrolipoyllysine-residue (2-methylpropanoyl)transferase] S-(2-methylbutanoyl)dihydrolipoyllysine => (S)-2-Methylbutanoyl-CoA + Enzyme N6-(dihydrolipoyl)lysine. (S)-2-Methylbutanoyl-CoA + Enzyme N6-(dihydrolipoyl)lysine <=> CoA + [Dihydrolipoyllysine-residue (2-methylpropanoyl)transferase] S-(2-methylbutanoyl)dihydrolipoyllysine (R03174, EC 2.3.1.168). Catalysed by 2-oxoisovalerate dehydrogenase E2 component (dihydrolipoyl transacylase): Pmen_3245.
* (S)-2-Methylbutanoyl-CoA => 2-Methylbut-2-enoyl-CoA. (S)-2-Methylbutanoyl-CoA + Acceptor <=> 2-Methylbut-2-enoyl-CoA + Reduced acceptor (R03172, EC 1.3.8.1, 1.3.8.7). Catalysed by butyryl-CoA dehydrogenase: Pmen_2037; acyl-CoA dehydrogenase: Pmen_2439, Pmen_0599, Pmen_2640.
* 2-Methylbut-2-enoyl-CoA => (2S,3S)-3-Hydroxy-2-methylbutanoyl-CoA. (2S,3S)-3-Hydroxy-2-methylbutanoyl-CoA <=> 2-Methylbut-2-enoyl-CoA + H2O (R04204, EC 4.2.1.17). Catalysed by 3-hydroxyacyl-CoA dehydrogenase / enoyl-CoA hydratase / 3-hydroxybutyryl-CoA epimerase: Pmen_2590; 3-hydroxyacyl-CoA dehydrogenase / enoyl-CoA hydratase / 3-hydroxybutyryl-CoA epimerase / enoyl-CoA isomerase: Pmen_1580.
* (2S,3S)-3-Hydroxy-2-methylbutanoyl-CoA <=> 2-Methylacetoacetyl-CoA. (2S,3S)-3-Hydroxy-2-methylbutanoyl-CoA + NAD+ <=> 2-Methylacetoacetyl-CoA + NADH + H+ (R04203, EC 1.1.1.35). Catalysed by 3-hydroxyacyl-CoA dehydrogenase / enoyl-CoA hydratase / 3-hydroxybutyryl-CoA epimerase: Pmen_2590; 3-hydroxyacyl-CoA dehydrogenase / enoyl-CoA hydratase / 3-hydroxybutyryl-CoA epimerase / enoyl-CoA isomerase: Pmen_1580.
* 2-Methylacetoacetyl-CoA => Propanoyl-CoA + Acetyl-CoA. Propanoyl-CoA + Acetyl-CoA <=> CoA + 2-Methylacetoacetyl-CoA (R00927, EC 2.3.1.16). Catalysed by acetyl-CoA acyltransferase: Pmen_1581, Pmen_3228.
* Acetyl-CoA <=> Acetoacetyl-CoA. 2 Acetyl-CoA <=> CoA + Acetoacetyl-CoA (R00238, EC 2.3.1.16, 2.3.1.9). Catalysed by acetyl-CoA C-acetyltransferase: Pmen_3662, Pmen_3820, Pmen_3597, Pmen_1138, Pmen_2591, Pmen_2036, Pmen_1725, Pmen_0745; acetyl-CoA acyltransferase: Pmen_1581, Pmen_3228.
* [Dihydrolipoyllysine-residue (2-methylpropanoyl)transferase] S-(2-methylpropanoyl)dihydrolipoyllysine => 2-Methylpropanoyl-CoA + Enzyme N6-(dihydrolipoyl)lysine. 2-Methylpropanoyl-CoA + Enzyme N6-(dihydrolipoyl)lysine <=> CoA + [Dihydrolipoyllysine-residue (2-methylpropanoyl)transferase] S-(2-methylpropanoyl)dihydrolipoyllysine (R02662, EC 2.3.1.168). Catalysed by 2-oxoisovalerate dehydrogenase E2 component (dihydrolipoyl transacylase): Pmen_3245.
* 2-Methylpropanoyl-CoA => 2-Methylprop-2-enoyl-CoA. 2-Methylpropanoyl-CoA + Acceptor <=> 2-Methylprop-2-enoyl-CoA + Reduced acceptor (R02661, EC 1.3.8.1, 1.3.8.7). Catalysed by butyryl-CoA dehydrogenase: Pmen_2037; acyl-CoA dehydrogenase: Pmen_2439, Pmen_0599, Pmen_2640.
* 2-Methylprop-2-enoyl-CoA => (S)-3-Hydroxyisobutyryl-CoA. 2-Methylprop-2-enoyl-CoA + H2O <=> (S)-3-Hydroxyisobutyryl-CoA (R04224, EC 4.2.1.17). Catalysed by 3-hydroxyacyl-CoA dehydrogenase / enoyl-CoA hydratase / 3-hydroxybutyryl-CoA epimerase: Pmen_2590; 3-hydroxyacyl-CoA dehydrogenase / enoyl-CoA hydratase / 3-hydroxybutyryl-CoA epimerase / enoyl-CoA isomerase: Pmen_1580.
* (S)-Methylmalonate semialdehyde => Methylmalonate. (S)-Methylmalonate semialdehyde + NAD+ + H2O <=> Methylmalonate + NADH + H+ (R03869, EC 1.2.1.3). Catalysed by aldehyde dehydrogenase (NAD+): Pmen_0440.
* 3-Methylcrotonyl-CoA <=> 3-Hydroxyisovaleryl-CoA. 3-Hydroxyisovaleryl-CoA <=> 3-Methylcrotonyl-CoA + H2O (R04137, EC 4.2.1.17). Catalysed by 3-hydroxyacyl-CoA dehydrogenase / enoyl-CoA hydratase / 3-hydroxybutyryl-CoA epimerase: Pmen_2590; 3-hydroxyacyl-CoA dehydrogenase / enoyl-CoA hydratase / 3-hydroxybutyryl-CoA epimerase / enoyl-CoA isomerase: Pmen_1580.
* Acetoacetate <=> Acetoacetyl-CoA. Succinyl-CoA + Acetoacetate <=> Succinate + Acetoacetyl-CoA (R00410, EC 2.8.3.5). Catalysed by 3-oxoacid CoA-transferase subunit A: Pmen_1140; 3-oxoacid CoA-transferase subunit B: Pmen_1139.
* Acetoacetate => Acetoacetyl-CoA. ATP + Acetoacetate + CoA <=> AMP + Diphosphate + Acetoacetyl-CoA (R01357, EC 6.2.1.16). Catalysed by acetoacetyl-CoA synthetase: Pmen_2028.
* L-Valine <=> 3-Methyl-2-oxobutanoic acid. L-Valine + 2-Oxoglutarate <=> 3-Methyl-2-oxobutanoic acid + L-Glutamate (R01214, EC 2.6.1.42). Catalysed by branched-chain amino acid aminotransferase: Pmen_0578.
* L-Valine <=> 3-Methyl-2-oxobutanoic acid. L-Valine + H2O + NAD+ <=> 3-Methyl-2-oxobutanoic acid + Ammonia + NADH + H+ (R01434, EC 1.4.1.9). Catalysed by leucine dehydrogenase: Pmen_3248, Pmen_2875.
* 2-Methyl-3-oxopropanoate => Propanoyl-CoA. 2-Methyl-3-oxopropanoate + CoA + NAD+ <=> Propanoyl-CoA + CO2 + NADH + H+ (R00922, EC 1.2.1.27). Catalysed by malonate-semialdehyde dehydrogenase (acetylating) / methylmalonate-semialdehyde dehydrogenase: Pmen_1377, Pmen_4593, Pmen_3694, Pmen_0414.
* L-Isoleucine <=> (S)-3-Methyl-2-oxopentanoic acid. L-Isoleucine + 2-Oxoglutarate <=> (S)-3-Methyl-2-oxopentanoic acid + L-Glutamate (R02199, EC 2.6.1.42). Catalysed by branched-chain amino acid aminotransferase: Pmen_0578.
* L-3-Aminoisobutanoate <=> (S)-Methylmalonate semialdehyde. L-Alanine + (S)-Methylmalonate semialdehyde <=> Pyruvate + L-3-Aminoisobutanoate (R04187, EC 2.6.1.18). Catalysed by beta-alanine--pyruvate transaminase: Pmen_3695.

Modules complete in this genome
* Leucine degradation, leucine => acetoacetate + acetyl-CoA (M00036)
